# Vancomycin resistance - Teichococcus cervicalis
KEGG pathway rcv01502
Organism: Teichococcus cervicalis (Prokaryotes > Bacteria > Alphaproteobacteria > Roseomonas)
Genes are placed on KEGG's reference pathway by orthology. The organism may not use every step.
Class: Human Diseases > Drug resistance: antimicrobial

## Genes
* ddpX (PFY06_03230): D-alanyl-D-alanine dipeptidase [K08641; EC 3.4.13.22]
* PFY06_06500: D-alanine--D-alanine ligase [K01921; EC 6.3.2.4]
* alr (PFY06_03710): alanine racemase [K01775; EC 5.1.1.1]
* murF (PFY06_06535): UDP-N-acetylmuramoyl-tripeptide--D-alanyl-D-alanine ligase [K01929; EC 6.3.2.10]
* mraY (PFY06_06530): phospho-N-acetylmuramoyl-pentapeptide-transferase [K01000; EC 2.7.8.13]
* murG (PFY06_06515): undecaprenyldiphospho-muramoylpentapeptide beta-N-acetylglucosaminyltransferase [K02563; EC 2.4.1.227]
